Creatine biosynthesis in Sinocyclocheilus grahami

Class: Amine and polyamine biosynthesis. Proteins placed by automatic annotation (unreviewed entries).

Sub-pathway: creatine from L-arginine and glycine
Step 1 of 2: glycine amidinotransferase (EC 2.1.4.1). Genes: LOC107569972 (A0A672NUA4), gatm (A0A672SAM2)
  L-arginine + glycine = guanidinoacetate + L-ornithine [RHEA:13201]
Step 2 of 2: guanidinoacetate N-methyltransferase (EC 2.1.1.2). Genes: LOC107597217 (A0A672L8V2), gamt (A0A672RBN4)
  guanidinoacetate + S-adenosyl-L-methionine = creatine + S-adenosyl-L-homocysteine + H(+) [RHEA:10656]
